Organism: Dioscorea dumetorum
Source: MapMan bin assignment (PLAZA 5.0)

Genes assigned to this bin (5):
DDU879G0073, DDU445G0013, DDU723G0001, DDU705G0018, DDU707G0021

MapMan bin: Chromatin organisation > histone chaperone activities > HIRA histone chaperone complex > component UBN
Identifier: 12.2.3.2
Parent bin: Chromatin organisation > histone chaperone activities > HIRA histone chaperone complex
